L-cysteine biosynthesis in Nannocystis exedens

Class: Amino-acid biosynthesis. Proteins placed by automatic annotation (unreviewed entries).

Sub-pathway: L-cysteine from L-serine
Step 2 of 2: cysteine synthase (EC 2.5.1.47). Genes: SAMN02745121_03649 (A0A1I1Z659)
  O-acetyl-L-serine + hydrogen sulfide = L-cysteine + acetate [RHEA:14829]
